Acetyl-CoA biosynthesis in Iningainema tapete BLCC-T55

Class: Metabolic intermediate biosynthesis. Proteins placed by automatic annotation (unreviewed entries).

Sub-pathway: acetyl-CoA from acetate
Step 1 of 2: acetate kinase (EC 2.7.2.1). Genes: ackA (ICL16_18055, A0A8J7CEU0)
  acetate + ATP = acetyl phosphate + ADP [RHEA:11352]
